Clusters of the STRING functional association network
Organism: Blastocystis sp. ATCC 50177/Nand II
Each line gives the genes, then the name.

AV274_4157, AV274_3346, AV274_2941, AV274_3343, AV274_3508, AV274_3006, AV274_1890, AV274_1287, AV274_0878, AV274_0790 -> Cytosolic tRNA aminoacylation, and Methionyl/Leucyl tRNA synthetase
AV274_3346, AV274_2941, AV274_3508, AV274_1890, AV274_0878 -> Aminoacyl-tRNA synthetase, class Ia, and Tyrosine-tRNA ligase
AV274_6501, AV274_5743, AV274_1786, AV274_0122, AV274_0024, AV274_0026 -> phenylalanyl-tRNA aminoacylation, and tRNA synthetases class I (W and Y)
AV274_5910, AV274_4600, AV274_3156, AV274_2754, AV274_1425, AV274_0379 -> Seryl-tRNA synthetase N-terminal domain, and Synthesis of PA
AV274_5954, AV274_5216, AV274_5826, AV274_5169, AV274_5756, AV274_5579, AV274_4818, AV274_3556, AV274_2624, AV274_0788, AV274_2975, AV274_2815, AV274_0991, AV274_1528, AV274_0649, AV274_1766, AV274_1255, AV274_1591, AV274_0383, AV274_0174, AV274_0884, AV274_0865, AV274_0259, AV274_0094 -> Mixed, incl. Ferrous iron transport protein B, and Endoplasmic reticulum vesicle transporter, N-terminal
AV274_5954, AV274_5216, AV274_5826, AV274_5169, AV274_5756, AV274_5579, AV274_4818, AV274_3556, AV274_0788, AV274_2975, AV274_0991, AV274_1528, AV274_1766, AV274_1255, AV274_1591, AV274_0865, AV274_0259, AV274_0094 -> Mixed, incl. Ferrous iron transport protein B, and Endoplasmic reticulum vesicle transporter, N-terminal
AV274_5169, AV274_0991, AV274_1528, AV274_1766, AV274_0259 -> Ferrous iron transport protein B, and Mitochondrial RNA processing
AV274_5216, AV274_5826, AV274_4818, AV274_0788, AV274_2975 -> Mixed, incl. SpoU rRNA Methylase family, and RNA pseudouridylate synthase
AV274_6506, AV274_6354, AV274_5892, AV274_5515, AV274_6246, AV274_6403, AV274_6328, AV274_5238, AV274_6273, AV274_5564, AV274_4880, AV274_4226, AV274_4128, AV274_4742, AV274_4685, AV274_4870, AV274_4312, AV274_4462, AV274_4584, AV274_4042, AV274_3288, AV274_4210, AV274_3166, AV274_3891, AV274_3897, AV274_2851, AV274_3535, AV274_3551, AV274_3380, AV274_3450, AV274_2594, AV274_3672, AV274_2500, AV274_2473, AV274_2339, AV274_3187, AV274_2123, AV274_2962, AV274_3135, AV274_1993, AV274_1991, AV274_3021, AV274_1968, AV274_1901, AV274_1704, AV274_1974, AV274_2044, AV274_1389, AV274_0664, AV274_0281, AV274_1133, AV274_0164, AV274_0833, AV274_0754, AV274_1081, AV274_0776, AV274_0169, AV274_0070, AV274_0317, AV274_0047 -> Heat shock protein 70 family, and DnaJ domain, conserved site
AV274_6506, AV274_6354, AV274_5892, AV274_5515, AV274_6246, AV274_6403, AV274_6328, AV274_5238, AV274_6273, AV274_5564, AV274_4880, AV274_4226, AV274_4128, AV274_4742, AV274_4685, AV274_4870, AV274_4312, AV274_4462, AV274_4584, AV274_4042, AV274_3288, AV274_3166, AV274_3891, AV274_3897, AV274_2851, AV274_3535, AV274_3551, AV274_3380, AV274_3450, AV274_2594, AV274_2473, AV274_2339, AV274_3187, AV274_2123, AV274_2962, AV274_3135, AV274_1993, AV274_1991, AV274_3021, AV274_1968, AV274_1901, AV274_1974, AV274_2044, AV274_1389, AV274_0664, AV274_0281, AV274_1133, AV274_0164, AV274_0833, AV274_0754, AV274_0776, AV274_0169, AV274_0317 -> Heat shock protein 70 family, and DnaJ domain, conserved site
AV274_6506, AV274_6354, AV274_5892, AV274_5515, AV274_6246, AV274_6403, AV274_6328, AV274_5238, AV274_6273, AV274_5564, AV274_4880, AV274_4226, AV274_4128, AV274_4742, AV274_4870, AV274_4312, AV274_4462, AV274_4042, AV274_3288, AV274_3166, AV274_3891, AV274_3897, AV274_2851, AV274_3535, AV274_3551, AV274_3380, AV274_3450, AV274_2473, AV274_2339, AV274_3187, AV274_2123, AV274_2962, AV274_3135, AV274_1993, AV274_1991, AV274_3021, AV274_1968, AV274_1901, AV274_1974, AV274_1389, AV274_0664, AV274_0281, AV274_1133, AV274_0164, AV274_0833, AV274_0754, AV274_0776, AV274_0317 -> MreB/Mbl protein, and DnaJ domain, conserved site
AV274_6354, AV274_5892, AV274_5515, AV274_6403, AV274_6328, AV274_5238, AV274_6273, AV274_5564, AV274_4880, AV274_4226, AV274_4128, AV274_4742, AV274_4312, AV274_4462, AV274_4042, AV274_3288, AV274_3166, AV274_3891, AV274_3897, AV274_2851, AV274_3535, AV274_3551, AV274_3380, AV274_3450, AV274_2473, AV274_2339, AV274_2123, AV274_2962, AV274_3135, AV274_1993, AV274_1991, AV274_3021, AV274_1968, AV274_1389, AV274_0664, AV274_0281, AV274_1133, AV274_0164, AV274_0833, AV274_0754, AV274_0776, AV274_0317 -> MreB/Mbl protein, and DnaJ domain, conserved site
AV274_6354, AV274_5892, AV274_5515, AV274_6403, AV274_6328, AV274_5238, AV274_6273, AV274_5564, AV274_4226, AV274_4128, AV274_4312, AV274_4462, AV274_4042, AV274_3288, AV274_3166, AV274_3891, AV274_3897, AV274_2851, AV274_3535, AV274_3551, AV274_3450, AV274_2473, AV274_2339, AV274_2123, AV274_3135, AV274_1993, AV274_3021, AV274_1968, AV274_1389, AV274_0664, AV274_0281, AV274_1133, AV274_0164, AV274_0833, AV274_0754, AV274_0776, AV274_0317 -> MreB/Mbl protein, and DnaJ domain, conserved site
AV274_6354, AV274_5892, AV274_5515, AV274_6403, AV274_6328, AV274_4226, AV274_4128, AV274_4312, AV274_4462, AV274_3288, AV274_3166, AV274_3891, AV274_2851, AV274_3535, AV274_3551, AV274_3450, AV274_2473, AV274_2339, AV274_3135, AV274_3021, AV274_1968, AV274_1389, AV274_0664, AV274_0281, AV274_1133, AV274_0164, AV274_0833, AV274_0754, AV274_0317 -> Mixed, incl. MreB/Mbl protein, and Hsp70 protein binding
AV274_6354, AV274_5892, AV274_6403, AV274_6328, AV274_4226, AV274_4128, AV274_4312, AV274_4462, AV274_3288, AV274_3166, AV274_3891, AV274_2851, AV274_3535, AV274_3450, AV274_2339, AV274_3135, AV274_3021, AV274_1968, AV274_1389, AV274_0664, AV274_0164, AV274_0833, AV274_0754, AV274_0317 -> Mixed, incl. MreB/Mbl protein, and DnaJ central domain
AV274_6354, AV274_6403, AV274_4226, AV274_4128, AV274_4462, AV274_3288, AV274_3166, AV274_3891, AV274_2851, AV274_3535, AV274_3450, AV274_2339, AV274_3135, AV274_3021, AV274_1968, AV274_0664, AV274_0164, AV274_0754 -> MreB/Mbl protein, and DnaJ central domain
AV274_6354, AV274_6403, AV274_4226, AV274_4128, AV274_4462, AV274_3288, AV274_3891, AV274_2851, AV274_3450, AV274_2339, AV274_1968, AV274_0164 -> Mixed, incl. Endoplasmic reticulum lumen, and ATPase regulator activity
AV274_4226, AV274_4462, AV274_2339, AV274_1968, AV274_0164 -> ATPase regulator activity, and IRE1alpha activates chaperones
AV274_3535, AV274_3135, AV274_3021, AV274_0664, AV274_0754 -> Mixed, incl. Heat shock factor, and Chaperone DnaJ
AV274_5892, AV274_6328, AV274_4312, AV274_1389, AV274_0317 -> Chaperone DnaJ, C-terminal, and Heat shock factor
AV274_5515, AV274_3551, AV274_2473, AV274_0281, AV274_1133 -> Mixed, incl. Clp, repeat (R) domain, and Chaperone DnaJ
AV274_5238, AV274_6273, AV274_5564, AV274_4042, AV274_3897, AV274_2123, AV274_1993, AV274_0776 -> Mixed, incl. DnaJ domain, conserved site, and Myb domain, plants
AV274_4880, AV274_4742, AV274_3380, AV274_2962, AV274_1991 -> Chaperone DnaJ, and MreB/Mbl protein
AV274_6506, AV274_6246, AV274_4870, AV274_3187, AV274_1901 -> Mixed, incl. DnaJ C terminal domain, and Myb domain, plants
AV274_4685, AV274_4584, AV274_2594, AV274_2044, AV274_0169 -> Na+/H+ antiporter family, and Hsp70 protein
AV274_4575, AV274_5336, AV274_4492, AV274_3619, AV274_2700, AV274_2507, AV274_2005, AV274_0370, AV274_1128, AV274_1243, AV274_0012, AV274_0302, mthsp70, mge1 -> Mixed, incl. Protein refolding, and GroES chaperonin family
AV274_4492, AV274_2700, AV274_2005, mthsp70, mge1 -> Mixed, incl. Protein refolding, and Clp, repeat (R) domain
AV274_4575, AV274_3619, AV274_0370, AV274_1128, AV274_0302 -> Mixed, incl. Protein refolding, and GroES chaperonin family
AV274_6064, AV274_6212, AV274_5861, AV274_5864, AV274_4329, AV274_4327, AV274_4242, AV274_2728, AV274_0734, AV274_1085, AV274_0103, AV274_0002, AV274_0700 -> Mixed, incl. Hsp70 protein, and Cristae formation
AV274_6064, AV274_6212, AV274_5861, AV274_5864, AV274_4327, AV274_2728, AV274_0103 -> Hsp70 protein, and Myb domain
AV274_6300, AV274_6617, AV274_6036, AV274_4860, AV274_4475, AV274_4480, AV274_5150, AV274_4823, AV274_4778, AV274_4543, AV274_3371, AV274_3393, AV274_3291, AV274_2665, AV274_2636, AV274_1503, AV274_2058, AV274_1161, AV274_1705, AV274_1880, AV274_1925, AV274_0507, AV274_0398, AV274_0856, AV274_0427, AV274_0029 -> Mixed, incl. Heat shock protein Hsp90 family, and Cis-trans isomerase activity
AV274_6300, AV274_6617, AV274_6036, AV274_4860, AV274_4475, AV274_5150, AV274_4778, AV274_4543, AV274_3371, AV274_2665, AV274_1503, AV274_2058, AV274_1161, AV274_1925, AV274_0507, AV274_0398, AV274_0856, AV274_0029 -> Mixed, incl. Hsp90 protein, and Hsp90 protein binding
AV274_6300, AV274_6617, AV274_6036, AV274_4860, AV274_5150, AV274_4778, AV274_4543, AV274_1503, AV274_2058, AV274_1925, AV274_0507, AV274_0398, AV274_0856 -> Mixed, incl. Hsp90 protein, and Hsp90 protein binding
AV274_6300, AV274_6617, AV274_4860, AV274_5150, AV274_4778, AV274_0398, AV274_0856 -> Mixed, incl. Hsp90 protein binding, and Hsp90 protein
AV274_4475, AV274_3371, AV274_2665, AV274_1161, AV274_0029 -> Mixed, incl. Nucleoplasmin-like domain, and Hsp90 protein
AV274_6478, AV274_6188, AV274_6392, AV274_6186, AV274_5913, AV274_6013, AV274_5744, AV274_4588, AV274_5001, AV274_5207, AV274_5158, AV274_4581, AV274_3758, AV274_4786, AV274_3673, AV274_3682, AV274_4387, AV274_3412, AV274_4110, AV274_3188, AV274_3812, AV274_3662, AV274_3069, AV274_2747, AV274_1670, AV274_2536, AV274_1505, AV274_1336, AV274_1215, AV274_1882, AV274_1117, AV274_2085, AV274_0671, AV274_0627, AV274_0512, AV274_1613, AV274_1311, AV274_1224, AV274_0248, AV274_1231, AV274_0802 -> Thioredoxin domain, and Endoplasmic reticulum chaperone complex
AV274_6478, AV274_6186, AV274_5913, AV274_6013, AV274_5207, AV274_5158, AV274_3673, AV274_3682, AV274_3812, AV274_3069, AV274_1670, AV274_2536, AV274_1882, AV274_1117, AV274_2085, AV274_0671, AV274_1613, AV274_1311, AV274_1224, AV274_0248, AV274_0802 -> Protein disulfide isomerase activity, and Calreticulin family
AV274_6478, AV274_6186, AV274_5913, AV274_6013, AV274_3682, AV274_3812, AV274_3069, AV274_1670, AV274_2536, AV274_1882, AV274_1117, AV274_2085, AV274_1613, AV274_1311, AV274_1224, AV274_0248 -> Mixed, incl. Calreticulin family, and Thioredoxin-like domain
AV274_6186, AV274_5913, AV274_6013, AV274_3682, AV274_3812, AV274_1670, AV274_2536, AV274_1117, AV274_1613, AV274_1311, AV274_1224 -> Mixed, incl. Calreticulin family, and Endoplasmic reticulum chaperone complex
AV274_5913, AV274_3682, AV274_1670, AV274_2536, AV274_1311, AV274_1224 -> Calreticulin family, and Interleukin-4 and Interleukin-13 signaling
